# Folate transport and metabolism - Solea solea (common sole)
KEGG pathway ssoe04981
Organism: Solea solea (common sole) (Eukaryotes > Animals > Fishes > other Teleostei)
Derived from the reference map by orthology, which does not show that the pathway is active here.
Class: Organismal Systems > Digestive system

## Genes
dhfr (131464187): (RefSeq) dihydrofolate reductase [K00287; EC 1.5.1.3]
zgc:153031 (131470036): zgc:153031 [K00287; EC 1.5.1.3]
mthfd1b (131445124): (RefSeq) C-1-tetrahydrofolate synthase, cytoplasmic [K00288; EC 1.5.1.5, 3.5.4.9, 6.3.4.3]
bhmt (131446761): (RefSeq) betaine--homocysteine S-methyltransferase 1 [K00544; EC 2.1.1.5]
131463421: betaine--homocysteine S-methyltransferase 1-like [K00544; EC 2.1.1.5]
131463502: betaine--homocysteine S-methyltransferase 1-like [K00544; EC 2.1.1.5]
zgc:172121 (131466033): uncharacterized protein zgc:172121 isoform X1 [K00547; EC 2.1.1.10]
mtr (131448471): (RefSeq) methionine synthase [K00548; EC 2.1.1.13]
tyms (131468551): (RefSeq) thymidylate synthase [K00560; EC 2.1.1.45]
shmt2 (131461000): (RefSeq) serine hydroxymethyltransferase, mitochondrial [K00600; EC 2.1.2.1]
131468210: serine hydroxymethyltransferase, mitochondrial-like [K00600; EC 2.1.2.1]
shmt1 (131475950): (RefSeq) serine hydroxymethyltransferase, cytosolic [K00600; EC 2.1.2.1]
fpgs (131446522): (RefSeq) folylpolyglutamate synthase, mitochondrial isoform X1 [K01930; EC 6.3.2.17]
mthfs (131459723): (RefSeq) 5,10-methenyltetrahydrofolate synthetase (5-formyltetrahydrofolate cyclo-ligase) [K01934; EC 6.3.3.2]
131446062: multidrug resistance-associated protein 1-like isoform X1 [K05665; EC 7.6.2.3]
abcc6a (131466993): (RefSeq) multidrug resistance-associated protein 1 [K05665; EC 7.6.2.3]
abcc1 (131476026): (RefSeq) multidrug resistance-associated protein 1 isoform X1 [K05665; EC 7.6.2.3]
abcc2 (131473951): (RefSeq) canalicular multispecific organic anion transporter 1 [K05666]
abcc3 (131448331): (RefSeq) ATP-binding cassette sub-family C member 3 isoform X1 [K05667]
wu:fb13g09 (131472689): (RefSeq) ATP-binding cassette sub-family C member 5 [K05668]
abcc4 (131449836): (RefSeq) multidrug resistance-associated protein 4 isoform X1 [K05673]
131455189: ATP-binding cassette sub-family C member 4-like [K05673]
131455832: broad substrate specificity ATP-binding cassette transporter ABCG2-like [K05681]
abcg2b (131466458): (RefSeq) broad substrate specificity ATP-binding cassette transporter ABCG2b [K05681]
abcg2d (131466905): (RefSeq) broad substrate specificity ATP-binding cassette transporter ABCG2d [K05681]
slc22a6l (131458400): (RefSeq) solute carrier family 22 member 6 [K08203]
folr (131462192): (RefSeq) folate receptor [K13649]
slco2b1 (131458777): (RefSeq) solute carrier organic anion transporter family member 2B1 isoform X1 [K14352]
slc19a1 (131451884): (RefSeq) reduced folate transporter [K14609]
slc46a1 (131462379): (RefSeq) proton-coupled folate transporter isoform X1 [K14613]
mthfr (131468122): (RefSeq) methylenetetrahydrofolate reductase [K25004; EC 1.5.1.53]
